Lipoprotein biosynthesis (N-acyl transfer) in Cryobacterium cheniae

Class: Protein modification. Proteins placed by automatic annotation (unreviewed entries).

Member: apolipoprotein N-acyltransferase (EC 2.3.1.269). Genes: lnt (E3T23_09735, A0A4R8XR98)
  N-terminal S-1,2-diacyl-sn-glyceryl-L-cysteinyl-[lipoprotein] + a glycerophospholipid = N-acyl-S-1,2-diacyl-sn-glyceryl-L-cysteinyl-[lipoprotein] + a 2-acyl-sn-glycero-3-phospholipid + H(+) [RHEA:48228]
